Organism: Chlamydomonas reinhardtii
Source: MapMan bin assignment (MapMan 3, JGI v5.5)

Aa activation (1):
- CHLRE_08g382689v5 (uncharacterized protein)

MapMan bin: development > unspecified;protein > degradation > ubiquitin > ubiquitin;protein > degradation > ubiquitin;protein > synthesis > ribosomal protein > eukaryotic > 60S subunit > L40;protein > synthesis > ribosomal protein > eukaryotic > 40S subunit > S27;protein
Parent bin: development > unspecified;protein > degradation > ubiquitin > ubiquitin;protein > degradation > ubiquitin;protein > synthesis > ribosomal protein > eukaryotic > 60S subunit > L40;protein > synthesis > ribosomal protein > eukaryotic > 40S subunit
Child terms with annotated genes: development > unspecified;protein > degradation > ubiquitin > ubiquitin;protein > degradation > ubiquitin;protein > synthesis > ribosomal protein > eukaryotic > 60S subunit > L40;protein > synthesis > ribosomal protein > eukaryotic > 40S subunit > S27;protein > aa activation (1)
